MapMan bin: Photosynthesis > photophosphorylation > photosystem I
Species: Triticum dicoccoides
Database: MapMan bin assignment (PLAZA 5.0)
Identifier: 1.1.4
Parent bin: Photosynthesis > photophosphorylation
Child terms with annotated genes: Photosynthesis > photophosphorylation > photosystem I > LHC-I complex (9); Photosynthesis > photophosphorylation > photosystem I > PS-I complex (29); Photosynthesis > photophosphorylation > photosystem I > assembly and maintenance (17)

Photosynthesis > photophosphorylation > photosystem I > LHC-I complex (9):
- LOC119301592 (photosystem I chlorophyll a/b-binding protein 6, chloroplastic-like)
- LOC119309475 (photosystem I chlorophyll a/b-binding protein 6, chloroplastic-like)
- LOC119336069 (chlorophyll a-b binding protein 1B-21, chloroplastic)
- LOC119353969 (chlorophyll a-b binding protein 7, chloroplastic-like)
- TRIDC2BG029290
- TRIDC5AG036480
- TRIDC5BG038470
- TRIDC6BG056130
- TRIDC7AG029070

Photosynthesis > photophosphorylation > photosystem I > PS-I complex (29):
- TRIDC4AG060060
- LOC119266840 (photosystem I reaction center subunit XI, chloroplastic-like)
- TRIDC5AG065590
- TRIDC2AG050520
- TRIDC1BG032390
- TRIDC2AG013850
- TRIDC3BG002750
- TRIDC5BG070520
- TRIDC6AG025970
- LOC119301970 (photosystem I reaction center subunit V, chloroplastic-like)
- TRIDC1AG031560
- LOC119363819 (photosystem I reaction center subunit psaK, chloroplastic)
- TRIDC4AG020360
- TRIDC5BG064090
- LOC119310618 (photosystem I reaction center subunit V, chloroplastic)
- LOC119312548 (photosystem I reaction center subunit IV, chloroplastic-like)
- TRIDC7BG017840
- LOC119354480 (photosystem I reaction center subunit psaK, chloroplastic-like)
- TRIDC2BG016680
- LOC119303840 (photosystem I reaction center subunit IV, chloroplastic)
- TRIDC4AG025910
- LOC119355109 (photosystem I subunit O-like)
- LOC119274589 (photosystem I reaction center subunit XI, chloroplastic)
- TRIDC5AG059960
- LOC119364234 (photosystem I subunit O-like)
- LOC119267379 (photosystem I P700 chlorophyll a apoprotein A2)
- TRIDC3AG045340
- TRIDC2AG066650
- TRIDC1AG057700

Photosynthesis > photophosphorylation > photosystem I > assembly and maintenance (17):
- LOC119266629 (tetratricopeptide repeat domain-containing protein PYG7, chloroplastic-like)
- LOC119274293 (tetratricopeptide repeat domain-containing protein PYG7, chloroplastic-like)
- LOC119362016 (protein PHOTOSYSTEM I ASSEMBLY 2, chloroplastic-like)
- TRIDC1AG051030
- TRIDC1BG022790
- TRIDC1BG058060
- TRIDC2AG006090
- TRIDC2AG034940
- TRIDC2BG007340
- TRIDC3AG042520
- TRIDC3AG043290
- TRIDC3AG047260
- TRIDC3BG000540
- TRIDC3BG053590
- TRIDC5AG013390
- TRIDC5BG015480
- TRIDC7AG050720
